One subsystem of EMBL GEMs Pontibacter actiniarum DSM 19842, a genome-scale metabolic model of Pontibacter actiniarum DSM 19842: 120 reactions and 106 genes.
The model file names no subsystems; reactions are grouped by the subsystem or pathway that their identifiers have in BiGG, VMH, KEGG or MetaCyc, so a group may be only a fragment of its pathway.

- Chorismate + L-Glutamine → 4-amino-4-deoxychorismate + L-Glutamate in the cytosol. 4-amino-4-deoxychorismate synthase (EC 2.6.1.85), encoded by WP_025605236.1 and WP_025608263.1.
- 4-amino-4-deoxychorismate → 4-Aminobenzoate + H+ + Pyruvate in the cytosol. 4-aminobenzoate synthase (EC 4.1.3.38), encoded by WP_025607792.1 or WP_084196160.1.
- 4-Aminobenzoate + 6-hydroxymethyl-dihydropterin pyrophosphate → Dihydropteroate + Diphosphate in the cytosol. Dihydropteroate synthase (EC 2.5.1.15), encoded by WP_025608402.1.
- ATP + Dihydropteroate + L-Glutamate → ADP + 7,8-Dihydrofolate + H+ + Phosphate in the cytosol. Dihydrofolate synthase (EC 6.3.2.17), encoded by WP_025605125.1.
- 7,8-Dihydrofolate + H+ + NADPH ⇌ NADP+ + 5,6,7,8-Tetrahydrofolate in the cytosol. Dihydrofolate reductase (EC 1.5.1.3), encoded by WP_025607140.1 or WP_025608975.1.
- Glyceraldehyde 3-phosphate + H+ + Pyruvate → CO2 + 1-deoxy-D-xylulose 5-phosphate in the cytosol. 1-deoxy-D-xylulose 5-phosphate synthase (EC 2.2.1.7), encoded by WP_025608958.1.
- 1-deoxy-D-xylulose 5-phosphate + H+ + NADPH → 2-C-methyl-D-erythritol 4-phosphate + NADP+ in the cytosol. 1-deoxy-D-xylulose reductoisomerase (EC 1.1.1.267), encoded by WP_025609345.1.
- 2-C-methyl-D-erythritol 4-phosphate + CTP + H+ → 4-(cytidine 5'-diphospho)-2-C-methyl-D-erythritol + Diphosphate in the cytosol. 2-C-methyl-D-erythritol 4-phosphate cytidylyltransferase (EC 2.7.7.60), encoded by WP_025608823.1.
- 4-(cytidine 5'-diphospho)-2-C-methyl-D-erythritol + ATP → 2-phospho-4-(cytidine 5'-diphospho)-2-C-methyl-D-erythritol + ADP + H+ in the cytosol. 4-(cytidine 5'-diphospho)-2-C-methyl-D-erythritol kinase (EC 2.7.1.148), encoded by WP_025609475.1.
- 2-phospho-4-(cytidine 5'-diphospho)-2-C-methyl-D-erythritol → 2-C-methyl-D-erythritol 2,4-cyclodiphosphate + CMP in the cytosol. 2-C-methyl-D-erythritol 2,4-cyclodiphosphate synthase (EC 4.6.1.12), encoded by WP_036777265.1.
- 1-deoxy-D-xylulose 5-phosphate + NAD+ + O-Phospho-4-hydroxy-L-threonine → CO2 + H+ + 2 H2O + NADH + Pyridoxine 5'-phosphate + Phosphate in the cytosol. Pyridoxine 5'-phosphate synthase, encoded by WP_025604751.1 or (WP_025604751.1 and WP_025608266.1).
- O2 + Pyridoxine 5'-phosphate → Hydrogen peroxide + Pyridoxal 5'-phosphate in the cytosol. Pyridoxine 5'-phosphate oxidase (EC 1.4.3.5), encoded by WP_025605333.1 or WP_025608460.1.
- D-Alanine + Pyridoxal 5'-phosphate → Pyridoxamine 5'-phosphate + Pyruvate in the cytosol. D-alanine transaminase, encoded by WP_025608611.1.
- H2O + Pyridoxamine 5'-phosphate → Phosphate + Pyridoxamine in the cytosol. Hypothetical enyme (EC 3.1.3.74), no gene assigned.
- H2O + O2 + Pyridoxamine 5'-phosphate → Hydrogen peroxide + Ammonium + Pyridoxal 5'-phosphate in the cytosol. Pyridoxamine 5'-phosphate oxidase (EC 1.4.3.5), encoded by WP_025605333.1 or WP_025608460.1.
- L-Alanine + Pyridoxal 5'-phosphate → Pyridoxamine 5'-phosphate + Pyruvate in the cytosol. Alanine transaminase, encoded by WP_025608611.1.
- H2O + Pyridoxal 5'-phosphate → Phosphate + Pyridoxal in the cytosol. Pyridoxal 5-phosphate phosphatase (EC 3.1.3.74), encoded by WP_025608917.1.
- ATP + Pyridoxal → ADP + H+ + Pyridoxal 5'-phosphate in the cytosol. Pyridoxal kinase (EC 2.7.1.35), no gene assigned.
- H2O + Pyridoxine 5'-phosphate → Phosphate + Pyridoxine in the cytosol. Pyridoxine 5-phosphate phosphatase (EC 3.1.3.74), encoded by WP_025608917.1.
- ATP + L-Cysteine + 1-deoxy-D-xylulose 5-phosphate + L-Tyrosine → 4-Methyl-5-(2-phosphoethyl)-thiazole + L-Alanine + AMP + CO2 + H+ + H2O + Diphosphate + 4-Hydroxy-benzyl alcohol in the cytosol. Thiazole phosphate synthesis, encoded by WP_025607724.1.
- 2-Methyl-4-amino-5-hydroxymethylpyrimidine diphosphate + 4-Methyl-5-(2-phosphoethyl)-thiazole + H+ → Diphosphate + Thiamin monophosphate in the cytosol. Thiamine-phosphate diphosphorylase (EC 2.5.1.3), encoded by WP_025609276.1.
- ATP + Thiamin monophosphate → ADP + Thiamine diphosphate in the cytosol. Thiamine-phosphate kinase (EC 2.7.4.16), encoded by WP_025604148.1.
- 2-Oxoglutarate + H+ + Thiamine diphosphate → CO2 + Succinate semialdehyde-thiamin diphosphate anion in the cytosol. 2-oxoglutarate decarboxylase (EC 4.1.1.71), encoded by WP_025606435.1.
- Isochorismate + Succinate semialdehyde-thiamin diphosphate anion → 2-Succinyl-6-hydroxy-2,4-cyclohexadiene-1-carboxylate + Pyruvate + Thiamine diphosphate in the cytosol. 2-succinyl-6-hydroxy-2,4-cyclohexadiene 1-carboxylate synthase, encoded by WP_025606435.1.
- 2-Succinyl-6-hydroxy-2,4-cyclohexadiene-1-carboxylate → H2O + O-Succinylbenzoate in the cytosol. O-succinylbenzoate-CoA synthase (EC 4.2.1.113), no gene assigned.
- ATP + CoA + O-Succinylbenzoate → AMP + Diphosphate + O-Succinylbenzoyl-CoA in the cytosol. O-succinylbenzoate-CoA ligase (EC 6.2.1.26), encoded by WP_025606438.1.
- O-Succinylbenzoyl-CoA → CoA + 1,4-Dihydroxy-2-naphthoate in the cytosol. Naphthoate synthase (EC 4.1.3.36), encoded by WP_025609450.1.
- 1,4-Dihydroxy-2-naphthoate + All-trans-Octaprenyl diphosphate → 2-Demethylmenaquinone 8 + CO2 + H+ + Diphosphate in the cytosol. 1,4-dihydroxy-2-naphthoate octaprenyltransferase, encoded by WP_025604072.1.
- 1,4-Dihydroxy-2-naphthoate + H+ + All-trans-Octaprenyl diphosphate → 2-Demethylmenaquinol 8 + CO2 + Diphosphate in the cytosol. 1,4-dihydroxy-2-naphthoate octaprenyltransferase (EC 2.5.1.74), encoded by WP_025604072.1.
- 2-Demethylmenaquinol 8 + S-Adenosyl-L-methionine → S-Adenosyl-L-homocysteine + H+ + Menaquinol 8 in the cytosol. S-adenosylmethione:2-demthylmenaquinole methyltransferase (menaquinone 8) (EC 2.1.1.163), encoded by WP_025607694.1 or WP_025609437.1.
- ATP + Dehydroglycine + 1-deoxy-D-xylulose 5-phosphate + H+ + IscS with bound sulfur + NADPH → 4-Methyl-5-(2-phosphoethyl)-thiazole + AMP + CO2 + 2 H2O + IscS sulfur acceptor protein + NADP+ + Diphosphate in the cytosol. Thiazole phosphate synthesis, no gene assigned.
- L-Cysteine + IscS sulfur acceptor protein → L-Alanine + IscS with bound sulfur in the cytosol. ISC Cysteine desulfuration, encoded by WP_025607155.1 or WP_025608240.1.
- [2Fe-1S] desulfurated iron-sulfur cluster + IscS with bound sulfur + IscU scaffold protein → 4 H+ + IscS sulfur acceptor protein + IscU with bound [2Fe-2S] cluster in the cytosol. ISC [2Fe-2S] regeneration, encoded by WP_025607155.1 and WP_025607156.1.
- FADH2 + 2 Fe2+ + 2 IscS with bound sulfur + IscU with bound [2Fe-2S] cluster → FAD + 6 H+ + 2 IscS sulfur acceptor protein + IscU with two bound [2Fe-2S] clusters in the cytosol. ISC [2Fe-2S] Synthesis II, no gene assigned.
- FADH2 + 2 H+ + IscU with two bound [2Fe-2S] clusters → FAD + IscU with bound [4Fe-4S] cluster in the cytosol. ISC [4Fe-4S] Reduction, encoded by WP_025607156.1.
- 4 H+ + IscU with bound [4Fe-4S] cluster → [4Fe-4S] iron-sulfur cluster + IscU scaffold protein in the cytosol. ISC [4Fe-4S] Transfer, encoded by WP_025607156.1 and WP_025607160.1.
- 2 [4Fe-4S] iron-sulfur cluster + 2 H+ + Hydrogen peroxide → 2 [3Fe-4S] damaged iron-sulfur cluster + 2 Fe3+ + 2 H2O in the cytosol. Iron-sulfur cluster damage (peroxide, spontaneous), spontaneous (no gene).
- [3Fe-4S] damaged iron-sulfur cluster + Fe2+ → [4Fe-4S] iron-sulfur cluster in the cytosol. Iron-sulfur cluster repair, encoded by WP_025605750.1.
- [4Fe-4S] iron-sulfur cluster + 2 S-Adenosyl-L-methionine + H+ + NAD+ + Octanoate (protein bound) → [2Fe-2S] iron-sulfur cluster + 2 5'-Deoxyadenosine + 2 Fe2+ + Lipoate (protein bound) + 2 L-Methionine + NADH in the cytosol. Lipoate synthase, encoded by WP_025608870.1.
- [2Fe-2S] iron-sulfur cluster + S-Adenosyl-L-methionine + Dethiobiotin → [2Fe-1S] desulfurated iron-sulfur cluster + Biotin + 5'-Deoxyadenosine + H+ + L-Methionine in the cytosol. Biotin synthase, encoded by WP_025604264.1.
- [2Fe-1S] desulfurated iron-sulfur cluster + ATP + H2O + SufBCD scaffold complex + SufSE with bound sulfur → ADP + 5 H+ + Phosphate + SufBCD with bound [2Fe-2S] cluster + SufSE sulfur acceptor complex in the cytosol. SUF [2Fe-2S] regeneration, encoded by WP_025606256.1 and WP_025606258.1 and WP_025606259.1 and WP_025606260.1 and WP_036775919.1.
- 4 H+ + SufBCD with bound [2Fe-2S] cluster → [2Fe-2S] iron-sulfur cluster + SufBCD scaffold complex in the cytosol. SUF [2Fe-2S] Transfer, no gene assigned.
- L-Cysteine + SufSE sulfur acceptor complex → L-Alanine + SufSE with bound sulfur in the cytosol. SUF Cysteine desulfuration, encoded by WP_025606259.1 and WP_025606260.1.
- Dethiobiotin + 2 Sulfur ⇌ Biotin + Hydrogen sulfide in the cytosol. Biotin synthase (EC 2.8.1.6), no gene assigned.
- 5'-Deoxyadenosine + H2O → 5'-deoxyribose + Adenine in the cytosol. 5'-deoxyadenosine nuclosidase, no gene assigned.
- Fe2+ + Protoporphyrin → 2 H+ + Protoheme in the cytosol. Ferrochelatase (EC 4.99.1.1), encoded by WP_025608238.1.
- Farnesyl diphosphate + H2O + Protoheme → Heme O + Diphosphate in the cytosol. Heme O synthase (EC 2.5.1.-), encoded by WP_025604020.1.
- Fe2+ + Sirohydrochlorin → 3 H+ + Siroheme in the cytosol. Sirohydrochlorin ferrochelatase (EC 4.99.1.4), encoded by WP_025604296.1.
- 4 H+ + IscU with bound [2Fe-2S] cluster → [2Fe-2S] iron-sulfur cluster + IscU scaffold protein in the cytosol. ISC [2Fe-2S] Transfer, encoded by WP_025607156.1 and WP_025607160.1.
- ATP + L-Cysteine + L-Glutamate → ADP + Gamma-L-Glutamyl-L-cysteine + H+ + Phosphate in the cytosol. Gamma-glutamylcysteine synthetase (EC 6.3.2.2), no gene assigned.
- ATP + Gamma-L-Glutamyl-L-cysteine + Glycine → ADP + Reduced glutathione + H+ + Phosphate in the cytosol. Glutathione synthetase (EC 6.3.2.3), encoded by WP_025608679.1.
- Oxidized glutathione + H+ + NADPH ⇌ 2 Reduced glutathione + NADP+ in the cytosol. Glutathione oxidoreductase (EC 1.8.1.7), encoded by WP_025603957.1.
- ATP + L-Glutamate + TRNA (Glu) → AMP + L-Glutamyl-tRNA(Glu) + Diphosphate in the cytosol. Glutamyl-tRNA synthetase (EC 6.1.1.24), encoded by WP_025608329.1 or WP_025608716.1.
- L-Glutamyl-tRNA(Glu) + H+ + NADPH → L-Glutamate 1-semialdehyde + NADP+ + TRNA (Glu) in the cytosol. Glutamyl-tRNA reductase (EC 1.2.1.70), encoded by WP_025606322.1 or WP_025608764.1.
- L-Glutamate 1-semialdehyde ⇌ 5-Amino-4-oxopentanoate in the cytosol. Glutamate-1-semialdehyde aminotransferase (EC 5.4.3.8), encoded by WP_025606167.1.
- 2 5-Amino-4-oxopentanoate → H+ + 2 H2O + Porphobilinogen in the cytosol. Porphobilinogen synthase (EC 4.2.1.24), encoded by WP_025608838.1.
- H2O + 4 Porphobilinogen → Hydroxymethylbilane + 4 Ammonium in the cytosol. Hydroxymethylbilane synthase (EC 4.3.1.8), encoded by WP_025609171.1.
- Hydroxymethylbilane → H2O + Uroporphyrinogen III in the cytosol. Uroporphyrinogen-III synthase (EC 4.2.1.75), encoded by WP_025604294.1.
- 2 S-Adenosyl-L-methionine + Uroporphyrinogen III → 2 S-Adenosyl-L-homocysteine + Dihydrosirohydrochlorin + H+ in the cytosol. Uroporphyrinogen methyltransferase (EC 2.1.1.107), encoded by WP_025604294.1 or WP_025604296.1.
- Dihydrosirohydrochlorin + NAD+ → H+ + NADH + Sirohydrochlorin in the cytosol. Sirohydrochlorin dehydrogenase (NAD) (EC 1.3.1.76), encoded by WP_025604296.1.
- 4 H+ + Uroporphyrinogen III → 4 CO2 + Coproporphyrinogen III in the cytosol. Uroporphyrinogen decarboxylase (uroporphyrinogen III) (EC 4.1.1.37), encoded by WP_025603985.1.
- Coproporphyrinogen III + 2 H+ + O2 → 2 CO2 + 2 H2O + Protoporphyrinogen IX in the cytosol. Coproporphyrinogen oxidase (O2 required) (EC 1.3.3.3), encoded by WP_025605377.1 or WP_025608556.1.
- 1.5 O2 + Protoporphyrinogen IX → 3 H2O + Protoporphyrin in the cytosol. Protoporphyrinogen oxidase (aerobic) (EC 1.3.3.4), encoded by WP_025604507.1 or WP_051364507.1.
- 2 S-Adenosyl-L-methionine + Coproporphyrinogen III → 2 CO2 + 2 5'-Deoxyadenosine + 2 L-Methionine + Protoporphyrinogen IX in the cytosol. Oxygen Independent coproporphyrinogen-III oxidase (EC 1.3.99.22), encoded by WP_036775055.1.
- L-Glutamate + 2-Oxo-3-hydroxy-4-phosphobutanoate ⇌ 2-Oxoglutarate + O-Phospho-4-hydroxy-L-threonine in the cytosol. O-Phospho-4-hydroxy-L-threonine:2-oxoglutarate aminotransferase (EC 2.6.1.52), encoded by WP_025607858.1.
- 5-amino-1-(5-phospho-D-ribosyl)imidazole + H2O → 4-Amino-2-methyl-5-phosphomethylpyrimidine + 2 Formate + 4 H+ in the cytosol. 4-amino-2-methyl-5-phosphomethylpyrimidine synthetase, encoded by WP_025609278.1.
- 4-Amino-2-methyl-5-phosphomethylpyrimidine + ATP → 2-Methyl-4-amino-5-hydroxymethylpyrimidine diphosphate + ADP in the cytosol. Phosphomethylpyrimidine kinase (EC 2.7.4.7), encoded by WP_025609276.1 or WP_025609277.1.
- 2-Methyl-4-amino-5-hydroxymethylpyrimidine diphosphate + H2O → 4-Amino-2-methyl-5-phosphomethylpyrimidine + H+ + Phosphate in the cytosol. 2-Methyl-4-amino-5-hydroxymethylpyrimidine diphosphatase, encoded by WP_025608917.1.
- 5-amino-1-(5-phospho-D-ribosyl)imidazole + H2O + NAD+ → 4-Amino-2-methyl-5-phosphomethylpyrimidine + 2 Formate + 3 H+ + NADH in the cytosol. 4-amino-2-methyl-5-phosphomethylpyrimidine synthetase, encoded by WP_025609278.1.
- L-Aspartate + H+ → Beta-Alanine + CO2 in the cytosol. Aspartate 1-decarboxylase (EC 4.1.1.15), encoded by WP_025608724.1.
- Beta-Alanine + ATP + (R)-Pantoate → AMP + H+ + (R)-Pantothenate + Diphosphate in the cytosol. Pantothenate synthase (EC 6.3.2.1), encoded by WP_025608723.1.
- ATP + (R)-Pantothenate → D-4'-Phosphopantothenate + ADP + H+ in the cytosol. Pantothenate kinase (EC 2.7.1.33), encoded by WP_025608703.1 or WP_025609165.1.
- L-Aspartate + O2 → H+ + Hydrogen peroxide + Iminoaspartate in the cytosol. L-aspartate oxidase (EC 1.4.3.16), no gene assigned.
- Dihydroxyacetone phosphate + Iminoaspartate → 2 H2O + Phosphate + Quinolinate in the cytosol. Quinolinate synthase (EC 2.5.1.72), no gene assigned.
- 2 H+ + 5-Phospho-alpha-D-ribose 1-diphosphate + Quinolinate → CO2 + Nicotinate D-ribonucleotide + Diphosphate in the cytosol. Nicotinate-nucleotide diphosphorylase (carboxylating) (EC 2.4.2.19), encoded by WP_025608590.1.
- L-Cysteine + Dethiobiotin → L-Alanine + Biotin + 2 H+ in the cytosol. Biotin synthase (ala-L producing), encoded by WP_025604264.1.
- S-Adenosyl-L-methionine + Dethiobiotin + Sulfur → Biotin + 5'-Deoxyadenosine + H+ + L-Methionine in the cytosol. Biotin synthase (EC 2.8.1.6), encoded by WP_025604264.1.
- D-Ribulose 5-phosphate → 3,4-dihydroxy-2-butanone 4-phosphate + Formate + H+ in the cytosol. 3,4-Dihydroxy-2-butanone-4-phosphate synthase (EC 4.1.99.12), encoded by WP_025607542.1.
- 4-(1-D-Ribitylamino)-5-aminouracil + 3,4-dihydroxy-2-butanone 4-phosphate → 6,7-Dimethyl-8-(1-D-ribityl)lumazine + 2 H2O + Phosphate in the cytosol. Riboflavin synthase (EC 2.5.1.78), encoded by WP_025605504.1 or WP_025608697.1 or (WP_025605504.1 and WP_025608697.1).
- 2 6,7-Dimethyl-8-(1-D-ribityl)lumazine → 4-(1-D-Ribitylamino)-5-aminouracil + Riboflavin in the cytosol. Riboflavin synthase (EC 2.5.1.9), encoded by WP_025608697.1 or (WP_025605504.1 and WP_025608697.1).
- ATP + Riboflavin → ADP + FMN + H+ in the cytosol. Riboflavin kinase (EC 2.7.1.26), encoded by WP_025605016.1.
- ATP + FMN + H+ → FAD + Diphosphate in the cytosol. FMN adenylyltransferase (EC 2.7.7.2), encoded by WP_025605016.1.
- FMN + H+ + NADH → Reduced FMN + NAD+ in the cytosol. FMN reductase (EC 1.5.1.42), encoded by WP_025608859.1.
- H+ + 1-hydroxy-2-methyl-2-(E)-butenyl 4-diphosphate + NADH → Dimethylallyl diphosphate + H2O + NAD+ in the cytosol. 1-hydroxy-2-methyl-2-(E)-butenyl 4-diphosphate reductase (dmpp) (EC 1.17.1.2), encoded by WP_025605037.1 or WP_025607101.1 or WP_025607964.1.
- Dimethylallyl diphosphate + Isopentenyl diphosphate → Geranyl diphosphate + Diphosphate in the cytosol. Dimethylallyltranstransferase (EC 2.5.1.1), encoded by WP_025607055.1 or WP_025608673.1.
- Geranyl diphosphate + Isopentenyl diphosphate → Farnesyl diphosphate + Diphosphate in the cytosol. Geranyltranstransferase (EC 2.5.1.10), encoded by WP_025607055.1 or WP_025608673.1.
- Farnesyl diphosphate + 5 Isopentenyl diphosphate → All-trans-Octaprenyl diphosphate + 5 Diphosphate in the cytosol. Octaprenyl pyrophosphate synthase (EC 2.5.1.90), encoded by WP_025607055.1.
- Farnesyl diphosphate + 8 Isopentenyl diphosphate → 8 Diphosphate + Undecaprenyl diphosphate in the cytosol. Undecaprenyl diphosphate synthase (EC 2.5.1, 2.5.1.31, 2.5.1.), encoded by WP_025608256.1.
- D-Erythrose 4-phosphate + H2O + NAD+ ⇌ 4-Phospho-D-erythronate + 2 H+ + NADH in the cytosol. Erythrose 4-phosphate dehydrogenase (EC 1.2.1.72), encoded by WP_025604733.1.
- 4-Phospho-D-erythronate + NAD+ ⇌ H+ + NADH + 2-Oxo-3-hydroxy-4-phosphobutanoate in the cytosol. Erythronate 4-phosphate (4per) dehydrogenase (EC 1.1.1.290), encoded by WP_025604758.1.
- ATP + GDP → AMP + H+ + Guanosine 3',5'-bis(diphosphate) in the cytosol. GDP diphosphokinase (EC 2.7.6.5), encoded by WP_025604039.1.
- H2O + Guanosine 3',5'-bis(diphosphate) → GDP + Diphosphate in the cytosol. Guanosine-3',5'-bis(diphosphate) 3'-diphosphatase (EC 3.1.7.2), encoded by WP_025608243.1.
- Reduced glutathione + H2O → Cys-Gly + L-Glutamate in the periplasm. Glutathione hydralase (periplasmic) (EC 3.4.19, 3.4.19.13), encoded by WP_025607819.1.
- GTP + H2O → 2-Amino-4-hydroxy-6-(erythro-1,2,3-trihydroxypropyl)dihydropteridine triphosphate + Formate + H+ in the cytosol. GTP cyclohydrolase I (EC 3.5.4.16), encoded by WP_025609304.1.
- 2-Amino-4-hydroxy-6-(erythro-1,2,3-trihydroxypropyl)dihydropteridine triphosphate + H2O → Dihydroneopterin monophosphate + H+ + Diphosphate in the cytosol. Dihydroneopterin triphosphate pyrophosphatase (EC 3.6.1.67), encoded by WP_025605401.1 or WP_025605624.1 or WP_025606625.1 or WP_025607494.1 or WP_051364332.1.
- Dihydroneopterin monophosphate + H2O → Dihydroneopterin + Phosphate in the cytosol. Dihydroneopterin monophosphate dephosphorylase (EC 3.6.1.-), encoded by WP_025605401.1 or WP_025605624.1 or WP_025606625.1.
- Dihydroneopterin ⇌ 6-hydroxymethyl dihydropterin + Glycolaldehyde in the cytosol. Dihydroneopterin aldolase reversible (EC 4.1.2.25), encoded by WP_025606162.1.
- 6-hydroxymethyl dihydropterin + ATP → 6-hydroxymethyl-dihydropterin pyrophosphate + AMP + H+ in the cytosol. 6-hydroxymethyl-dihydropterin pyrophosphokinase (EC 2.7.6.3), encoded by WP_025607057.1.
- GTP + 3 H2O → 2,5-Diamino-6-(ribosylamino)-4-(3H)-pyrimidinone 5'-phosphate + Formate + 2 H+ + Diphosphate in the cytosol. GTP cyclohydrolase II (25drapp) (EC 3.5.4.25), encoded by WP_025607542.1.
- 2,5-Diamino-6-(ribosylamino)-4-(3H)-pyrimidinone 5'-phosphate + H+ + H2O → 5-Amino-6-(5'-phosphoribosylamino)uracil + Ammonium in the cytosol. Diaminohydroxyphosphoribosylaminopryrimidine deaminase (25drapp) (EC 3.5.4.26), encoded by WP_025608775.1.
- 5-Amino-6-(5'-phosphoribosylamino)uracil + H+ + NADPH → 5-Amino-6-(5'-phosphoribitylamino)uracil + NADP+ in the cytosol. 5-amino-6-(5-phosphoribosylamino)uracil reductase (EC 1.1.1.193), encoded by WP_025608775.1 or (WP_025605504.1 and WP_025608697.1).
- 5-Amino-6-(5'-phosphoribitylamino)uracil + H2O → 4-(1-D-Ribitylamino)-5-aminouracil + Phosphate in the cytosol. Pyrimidine phosphatase (EC 3.1.3.-), encoded by WP_025605504.1 and WP_025608697.1.
- ATP + GTP → AMP + Guanosine 3'-diphosphate 5'-triphosphate + H+ in the cytosol. GTP diphosphokinase (EC 2.7.6.5), encoded by WP_025604039.1.
- Guanosine 3'-diphosphate 5'-triphosphate + H2O → GTP + Diphosphate in the cytosol. Guanosine 3'-diphosphate 5'-triphosphate 3'-diphosphatase (EC 3.1.7.2), encoded by WP_025608243.1.
- 4-Amino-5-hydroxymethyl-2-methylpyrimidine + ATP → 4-Amino-2-methyl-5-phosphomethylpyrimidine + ADP + H+ in the cytosol. Hydroxymethylpyrimidine kinase (ATP) (EC 2.7.1.49), encoded by WP_025609276.1 or WP_025609277.1.
- Chorismate ⇌ Isochorismate in the cytosol. Isochorismate synthase (EC 5.4.4.2), encoded by WP_025606433.1.
- H+ + 1-hydroxy-2-methyl-2-(E)-butenyl 4-diphosphate + NADH → H2O + Isopentenyl diphosphate + NAD+ in the cytosol. 1-hydroxy-2-methyl-2-(E)-butenyl 4-diphosphate reductase (ipdp) (EC 1.17.1.2), encoded by WP_025605037.1 or WP_025607101.1 or WP_025607964.1.
- H+ + Octanoyl-ACP (n-C8:0ACP) → Acyl carrier protein + Octanoate (protein bound) in the cytosol. Lipoyl(octanoyl) transferase, encoded by WP_025608483.1.
- 3-Methyl-2-oxobutanoate + H2O + 5,10-Methylenetetrahydrofolate → 2-Dehydropantoate + 5,6,7,8-Tetrahydrofolate in the cytosol. 3-methyl-2-oxobutanoate hydroxymethyltransferase (EC 2.1.2.11), encoded by WP_025609316.1.
- 2-Dehydropantoate + H+ + NADPH → NADP+ + (R)-Pantoate in the cytosol. 2-dehydropantoate 2-reductase (EC 1.1.1.169), encoded by WP_025605519.1.
- H2O + NAD+ → AMP + 2 H+ + NMN in the cytosol. NAD diphosphatase (EC 3.6.1.9), encoded by WP_025604975.1 or WP_036776077.1.
- ATP + H+ + NMN → NAD+ + Diphosphate in the cytosol. Nicotinamide-nucleotide adenylyltransferase (EC 2.7.7.18), encoded by WP_025609034.1.
- ATP + NAD+ → ADP + H+ + NADP+ in the cytosol. NAD kinase (EC 2.7.1.23), encoded by WP_025608259.1.
- ATP + Deamino-NAD+ + Ammonium → AMP + H+ + NAD+ + Diphosphate in the cytosol. NAD synthase (nh3) (EC 6.3.1.5), encoded by WP_025609499.1.
- H2O + Nicotinamide → Nicotinate + Ammonium in the cytosol. Nicotinamidase (EC 3.5.1.19), encoded by WP_025604075.1.
- ATP + H2O + Nicotinate + 5-Phospho-alpha-D-ribose 1-diphosphate → ADP + Nicotinate D-ribonucleotide + Phosphate + Diphosphate in the cytosol. Nicotinic acid mononucleotide pyrophosphorylase (EC 6.3.4.21), encoded by WP_025604236.1.
- N-((R)-4-Phosphopantothenoyl)-L-cysteine + H+ → CO2 + Pantetheine 4'-phosphate in the cytosol. Phosphopantothenoylcysteine decarboxylase (EC 4.1.1.36), no gene assigned.
- ATP + H+ + Pantetheine 4'-phosphate → Dephospho-CoA + Diphosphate in the cytosol. Pantetheine-phosphate adenylyltransferase (EC 2.7.7.3), encoded by WP_025605627.1.
- ATP + Dephospho-CoA → ADP + CoA + H+ in the cytosol. Dephospho-CoA kinase (EC 2.7.1.24), encoded by WP_025608758.1.
- S-Adenosyl-L-methionine + NADPH + L-Tyrosine → P-Cresol + 5'-Deoxyadenosine + Dehydroglycine + H+ + L-Methionine + NADP+ in the cytosol. Tyrosine lyase (EC 4.1.99.19), encoded by WP_025609275.1.

Subsystem: Cofactor and Prosthetic Group Biosynthesis